MapMan bin: Multi-process regulation > UPR (Unfolded Protein Response) signalling > S1P/S2P-bZIP17/28 pathway > transcription factor (bZIP17/28)
Species: Brachypodium distachyon
Database: MapMan bin assignment (PLAZA 5.0)
Identifier: 27.11.2.3
Parent bin: Multi-process regulation > UPR (Unfolded Protein Response) signalling > S1P/S2P-bZIP17/28 pathway

Genes assigned to this bin (2):
- LOC100836250 (bZIP transcription factor 39)
- LOC100840894 (bZIP transcription factor 60)
